A KEGG organism pathway
Organism: Clostridium botulinum B1 Okra (Prokaryotes > Bacteria > Clostridia > Clostridium)
Genes are placed on KEGG's reference pathway by orthology. The organism may not use every step.

[Reaction sequence 1]
Step 1: L-Valine <=> 3-Methyl-2-oxobutanoic acid. L-Valine + 2-Oxoglutarate <=> 3-Methyl-2-oxobutanoic acid + L-Glutamate (R01214, EC 2.6.1.42). Catalysed by branched-chain amino acid aminotransferase: CLD_1818.
Step 2: 3-Methyl-2-oxobutanoic acid => 2-Dehydropantoate. 5,10-Methylenetetrahydrofolate + 3-Methyl-2-oxobutanoic acid + H2O <=> Tetrahydrofolate + 2-Dehydropantoate (R01226, EC 2.1.2.11). Catalysed by 3-methyl-2-oxobutanoate hydroxymethyltransferase: panB (CLD_0318).
Step 3: 2-Dehydropantoate <=> (R)-Pantoate. (R)-Pantoate + NADP+ <=> 2-Dehydropantoate + NADPH + H+ (R02472, EC 1.1.1.169). Catalysed by 2-dehydropantoate 2-reductase: panE (CLD_3399).
Step 4: New starting compound: L-Aspartate => beta-Alanine. L-Aspartate <=> beta-Alanine + CO2 (R00489, EC 4.1.1.11). Catalysed by aspartate 1-decarboxylase: panD (CLD_0320).
Step 5: (R)-Pantoate + beta-Alanine => Pantothenate. ATP + (R)-Pantoate + beta-Alanine <=> AMP + Diphosphate + Pantothenate (R02473, EC 6.3.2.1). Catalysed by pantoate--beta-alanine ligase: panC (CLD_0319).

[Reaction sequence 2]
Step 1: Pantothenate => D-4'-Phosphopantothenate. ATP + Pantothenate <=> ADP + D-4'-Phosphopantothenate (R03018, EC 2.7.1.33). Catalysed by type III pantothenate kinase: coaX (CLD_0968).
Step 2: D-4'-Phosphopantothenate => (R)-4'-Phosphopantothenoyl-L-cysteine. CTP + D-4'-Phosphopantothenate + L-Cysteine <=> CMP + Diphosphate + (R)-4'-Phosphopantothenoyl-L-cysteine (R04231, EC 6.3.2.5). Catalysed by phosphopantothenoylcysteine decarboxylase / phosphopantothenate---cysteine ligase: coaBC (CLD_2125).
Step 3: (R)-4'-Phosphopantothenoyl-L-cysteine => Pantetheine 4'-phosphate. (R)-4'-Phosphopantothenoyl-L-cysteine <=> Pantetheine 4'-phosphate + CO2 (R03269, EC 4.1.1.36). Catalysed by phosphopantothenoylcysteine decarboxylase / phosphopantothenate---cysteine ligase: coaBC.
Step 4: Pantetheine 4'-phosphate <=> Dephospho-CoA. ATP + Pantetheine 4'-phosphate <=> Diphosphate + Dephospho-CoA (R03035, EC 2.7.7.3). Catalysed by pantetheine-phosphate adenylyltransferase: coaD (CLD_2144).
Step 5: Dephospho-CoA => CoA. ATP + Dephospho-CoA <=> ADP + CoA (R00130, EC 2.7.1.24). Catalysed by dephospho-CoA kinase: coaE (CLD_1532).

[Reaction sequence 3]
Step 1: Uracil <=> 5,6-Dihydrouracil. 5,6-Dihydrouracil + NAD+ <=> Uracil + NADH + H+ (R00977, EC 1.3.1.1). Catalysed by dihydropyrimidine dehydrogenase (NAD+) subunit PreT: CLD_1755; dihydropyrimidine dehydrogenase (NAD+) subunit PreA: CLD_1756.
Step 2: 5,6-Dihydrouracil => 3-Ureidopropionate. 5,6-Dihydrouracil + H2O <=> 3-Ureidopropionate (R02269, EC 3.5.2.2). Catalysed by dihydropyrimidinase: hydA (CLD_1656).
Step 3: 3-Ureidopropionate => beta-Alanine. 3-Ureidopropionate + H2O <=> beta-Alanine + CO2 + Ammonia (R00905, EC 3.5.1.6). Catalysed by beta-ureidopropionase / N-carbamoyl-L-amino-acid hydrolase: atcC (CLD_0128).
Step 4: New starting compound: Thymine => (R)-5,6-Dihydrothymine. (R)-5,6-Dihydrothymine + NAD+ <=> Thymine + NADH + H+ (R11026, EC 1.3.1.1). Catalysed by dihydropyrimidine dehydrogenase (NAD+) subunit PreT: CLD_1755; dihydropyrimidine dehydrogenase (NAD+) subunit PreA: CLD_1756.
Step 5: (R)-5,6-Dihydrothymine => (R)-3-Ureidoisobutyrate. (R)-5,6-Dihydrothymine + H2O <=> (R)-3-Ureidoisobutyrate (R03055, EC 3.5.2.2). Catalysed by dihydropyrimidinase: hydA.
Step 6: (R)-3-Ureidoisobutyrate => (R)-3-Amino-2-methylpropanoate. (R)-3-Ureidoisobutyrate + H2O <=> (R)-3-Amino-2-methylpropanoate + CO2 + Ammonia (R04666, EC 3.5.1.6). Catalysed by beta-ureidopropionase / N-carbamoyl-L-amino-acid hydrolase: atcC.

[Further reactions]
* 3-Aminopropanal => beta-Alanine. 3-Aminopropanal + NAD+ + H2O <=> beta-Alanine + NADH + H+ (R00904, EC 1.2.1.3). Catalysed by aldehyde dehydrogenase (NAD+): CLD_3461.
* CoA + Apo-[acyl-carrier protein] => Acyl-carrier protein + Adenosine 3',5'-bisphosphate. CoA + Apo-[acyl-carrier protein] <=> Adenosine 3',5'-bisphosphate + Acyl-carrier protein (R01625, EC 2.7.8.7, 2.7.8.-). Catalysed by holo-[acyl-carrier protein] synthase: acpS (CLD_1107); 4'-phosphopantetheinyl transferase: CLD_1973.
* (R)-2,3-Dihydroxy-3-methylbutanoate => 3-Methyl-2-oxobutanoic acid. (R)-2,3-Dihydroxy-3-methylbutanoate <=> 3-Methyl-2-oxobutanoic acid + H2O (R04441, EC 4.2.1.9). Catalysed by dihydroxy-acid dehydratase: ilvD (CLD_0459).
* Pantetheine => Pantetheine 4'-phosphate. ATP + Pantetheine <=> ADP + Pantetheine 4'-phosphate (R02971, EC 2.7.1.33). Catalysed by type III pantothenate kinase: coaX.
* N-((R)-Pantothenoyl)-L-cysteine => (R)-4'-Phosphopantothenoyl-L-cysteine. ATP + N-((R)-Pantothenoyl)-L-cysteine <=> ADP + (R)-4'-Phosphopantothenoyl-L-cysteine (R04391, EC 2.7.1.33). Catalysed by type III pantothenate kinase: coaX.

This pathway is Pantothenate and CoA biosynthesis - Clostridium botulinum B1 Okra.
KEGG pathway cbb00770
Class: Metabolism > Metabolism of cofactors and vitamins

[Modules complete in this genome]
* Pyrimidine degradation, uracil => beta-alanine, thymine => 3-aminoisobutanoate (M00046)
* Pantothenate biosynthesis, valine/L-aspartate => pantothenate (M00119)
* Coenzyme A biosynthesis, pantothenate => CoA (M00120)
